MapMan bin: Multi-process regulation > calcium-dependent signalling > SnRK2-interacting calcium sensor activities
Species: Gossypium hirsutum
Database: MapMan bin assignment (PLAZA 5.0)
Identifier: 27.7.3
Parent bin: Multi-process regulation > calcium-dependent signalling
Child terms with annotated genes: Multi-process regulation > calcium-dependent signalling > SnRK2-interacting calcium sensor activities > SCS-clade calcium sensor (4); Multi-process regulation > calcium-dependent signalling > SnRK2-interacting calcium sensor activities > SCSsister-clade calcium sensor (2); Multi-process regulation > calcium-dependent signalling > SnRK2-interacting calcium sensor activities > SRC1-clade calcium sensor (7); Multi-process regulation > calcium-dependent signalling > SnRK2-interacting calcium sensor activities > SRC2-clade calcium sensor (9)

Multi-process regulation > calcium-dependent signalling > SnRK2-interacting calcium sensor activities > SCS-clade calcium sensor (4):
Gohir.A12G040100, Gohir.A03G202700, Gohir.D02G224000, Gohir.D12G032200

Multi-process regulation > calcium-dependent signalling > SnRK2-interacting calcium sensor activities > SCSsister-clade calcium sensor (2):
Gohir.A13G104500, Gohir.D13G107900

Multi-process regulation > calcium-dependent signalling > SnRK2-interacting calcium sensor activities > SRC1-clade calcium sensor (7):
Gohir.A01G198700 Gohir.A04G057000 Gohir.A07G171500 Gohir.D01G188900 Gohir.D04G094000 Gohir.D07G174200 Gohir.D07G174300

Multi-process regulation > calcium-dependent signalling > SnRK2-interacting calcium sensor activities > SRC2-clade calcium sensor (9):
Gohir.D04G094000 Gohir.D07G174300 Gohir.D07G174200 Gohir.A04G057000 Gohir.A11G255400 Gohir.A07G171500 Gohir.A01G198700 Gohir.D01G188900 Gohir.D11G265100
